# TNF signaling pathway - Dipodomys ordii (Ord's kangaroo rat)
KEGG pathway dord04668
Organism: Dipodomys ordii (Ord's kangaroo rat) (Eukaryotes > Animals > Mammals > Rodents)
Derived from the reference map by orthology, which does not show that the pathway is active here.
Class: Environmental Information Processing > Signal transduction

Tumor necrosis factor (TNF), as a critical cytokine, can induce a wide range of intracellular signal pathways including apoptosis and cell survival as well as inflammation and immunity. Activated TNF is assembled to a homotrimer and binds to its receptors (TNFR1, TNFR2) resulting in the trimerization of TNFR1 or TNFR2. TNFR1 is expressed by nearly all cells and is the major receptor for TNF (also called TNF-alpha). In contrast, TNFR2 is expressed in limited cells such as CD4 and CD8 T lymphocytes, endothelial cells, microglia, oligodendrocytes, neuron subtypes, cardiac myocytes, thymocytes and human mesenchymal stem cells. It is the receptor for both TNF and LTA (also called TNF-beta). Upon binding of the ligand, TNFR mediates the association of some adaptor proteins such as TRADD or TRAF2, which in turn initiate recruitment of signal transducers. TNFR1 signaling induces activation of many genes, primarily controlled by two distinct pathways, NF-kappa B pathway and the MAPK cascade, or apoptosis and necroptosis. TNFR2 signaling activates NF-kappa B pathway including PI3K-dependent NF-kappa B pathway and JNK pathway leading to survival.

Interactions and regulation (reference wiring, genes placed by orthology)
Tnf activates Tnfrsf1a.
Tnfrsf1a activates Tradd.
Tnfrsf1a dissociates from Bag4.
Traf2/Traf5 activates Map3k7/106001529 [MAP3K7], Map3k14 and Birc2.
Birc2 ubiquitinates Ripk1.
Ripk1 activates Ikbkg.
Map3k7/106001529 [MAP3K7] phosphorylates Map2k4/Map2k7, Map2k3/Map2k6 and Ikbkb.
Map2k3/Map2k6 phosphorylates Mapk13/Mapk14/105992729 [P38].
Mapk13/Mapk14/105992729 [P38] activates Cebpb.
Mapk13/Mapk14/105992729 [P38] acts indirectly on Rps6ka5/Rps6ka4.
Rps6ka5/Rps6ka4 activates Creb1 group (Creb1, Creb3l4, Creb3l2, Creb3l3, Creb3, Creb3l1, Atf2, Atf4, Creb5, Atf6b).
Map2k4/Map2k7 phosphorylates Mapk10/Mapk9/Mapk8.
Mapk10/Mapk9/Mapk8 acts indirectly on Fos.
Mapk10/Mapk9/Mapk8 activates Itch by phosphorylation.
Itch inhibits Cflar.
Cflar inhibits Casp8.
Casp8 activates Casp7 and Casp3.
Ikbkb phosphorylates Nfkbia.
Nfkbia dissociates from Rela/Nfkb1.
Rela/Nfkb1 induces expression of Cflar.
Map3k14 phosphorylates Chuk.
Map3k5 activates Map2k4/Map2k7.
Map3k8 activates Map2k4/Map2k7.
Map3k8 phosphorylates Map2k1.
Map2k1 phosphorylates Mapk3/Mapk1.
Mapk3/Mapk1 acts indirectly on Rps6ka5/Rps6ka4.
Ripk1 binds Ripk3.
Ripk3 phosphorylates Mlkl.
Mlkl activates 105990588 [PGAM5].
Ripk1 activates Fadd/106002598 [FADD] by phosphorylation.
Fadd/106002598 [FADD] activates Casp8.
105990588 [PGAM5] activates Dnm1l by dephosphorylation.
Tnf/Lta activates Tnfrsf1b.
Tnfrsf1b activates Traf2 and Dab2ip.
Tnfrsf1b indirectly activates Irf1.
Traf2 activates Pik3cd group (Pik3cd, Pik3cb, Pik3ca, Pik3r1, Pik3r3, 106000559 [PIK3CA_B_D]), Map3k14 and Birc2.
Map3k14 phosphorylates Ikbkg/Ikbkb/Chuk.
Ikbkg/Ikbkb/Chuk phosphorylates Nfkbia.
Pik3cd group acts indirectly on Akt1/Akt3/Akt2 (phosphorylation).
Birc2 activates Ripk1.
Ripk1 activates Map2k3.
Map2k3 phosphorylates Mapk13/Mapk14/105992729 [P38].
Dab2ip acts indirectly on Mapk10/Mapk9/Mapk8.
Irf1 induces expression of Ifnb1.

Genes
Pik3cd (105999080): phosphatidylinositol 4,5-bisphosphate 3-kinase catalytic subunit delta isoform isoform X1 [K00922; EC 2.7.1.153]
Pik3cb (105999614): phosphatidylinositol 4,5-bisphosphate 3-kinase catalytic subunit beta isoform [K00922; EC 2.7.1.153]
106000559: phosphatidylinositol 4,5-bisphosphate 3-kinase catalytic subunit delta isoform-like isoform X1 [K00922; EC 2.7.1.153]
Pik3ca (106001473): phosphatidylinositol 4,5-bisphosphate 3-kinase catalytic subunit alpha isoform isoform X1 [K00922; EC 2.7.1.153]
105980671: stromelysin-1-like [K01394; EC 3.4.24.17]
Mmp9 (105981538): matrix metalloproteinase-9 [K01403; EC 3.4.24.35]
Casp3 (105992928): caspase-3 [K02187; EC 3.4.22.56]
Fadd (105989060): FAS-associated death domain protein [K02373]
106002598: FAS-associated death domain protein-like [K02373]
Nfkb1 (105991225): nuclear factor NF-kappa-B p105 subunit [K02580]
Pik3r1 (105985370): phosphatidylinositol 3-kinase regulatory subunit alpha isoform X1 [K02649]
Pik3r3 (105986178): phosphatidylinositol 3-kinase regulatory subunit gamma [K02649]
Ripk1 (105985992): receptor-interacting serine/threonine-protein kinase 1 [K02861; EC 2.7.11.1]
Tnf (105997009): tumor necrosis factor isoform X1 [K03156]
Tnfrsf1a (105991035): tumor necrosis factor receptor superfamily member 1A [K03158]
Tradd (105983179): tumor necrosis factor receptor type 1-associated DEATH domain protein [K03171]
Traf1 (105996183): TNF receptor-associated factor 1 [K03172]
Traf2 (105995582): TNF receptor-associated factor 2 [K03173; EC 2.3.2.27]
Traf3 (105983154): TNF receptor-associated factor 3 [K03174]
Map2k1 (105981136): dual specificity mitogen-activated protein kinase kinase 1 [K04368; EC 2.7.12.2]
Mapk3 (105981830): mitogen-activated protein kinase 3 [K04371; EC 2.7.11.24]
Mapk1 (105997225): mitogen-activated protein kinase 1 [K04371; EC 2.7.11.24]
Atf4 (105992070): cyclic AMP-dependent transcription factor ATF-4 [K04374]
Fos (105986734): proto-oncogene c-Fos [K04379]
Fas (105986214): tumor necrosis factor receptor superfamily member 6 [K04390]
Casp7 (105986773): caspase-7 [K04397; EC 3.4.22.60]
Casp8 (105981481): caspase-8 isoform X1 [K04398; EC 3.4.22.61]
Tab1 (105991989): TGF-beta-activated kinase 1 and MAP3K7-binding protein 1 [K04403]
Tab2 (105993663): TGF-beta-activated kinase 1 and MAP3K7-binding protein 2 [K04404]
Map3k8 (105984525): mitogen-activated protein kinase kinase kinase 8 [K04415; EC 2.7.11.25]
Map3k5 (105993516): mitogen-activated protein kinase kinase kinase 5 [K04426; EC 2.7.11.25]
Map3k7 (105985880): mitogen-activated protein kinase kinase kinase 7 isoform X1 [K04427; EC 2.7.11.25]
106001529: LOW QUALITY PROTEIN: mitogen-activated protein kinase kinase kinase 7-like [K04427; EC 2.7.11.25]
Map2k4 (105983268): dual specificity mitogen-activated protein kinase kinase 4 [K04430; EC 2.7.12.2]
Map2k7 (105998779): dual specificity mitogen-activated protein kinase kinase 7 isoform X1 [K04431; EC 2.7.12.2]
Map2k3 (105985703): dual specificity mitogen-activated protein kinase kinase 3 [K04432; EC 2.7.12.2]
Map2k6 (106002705): dual specificity mitogen-activated protein kinase kinase 6 [K04433; EC 2.7.12.2]
Mapk10 (105988509): mitogen-activated protein kinase 10 isoform X1 [K04440; EC 2.7.11.24]
Mapk9 (105996777): mitogen-activated protein kinase 9 isoform X1 [K04440; EC 2.7.11.24]
Mapk8 (105998906): mitogen-activated protein kinase 8 isoform X1 [K04440; EC 2.7.11.24]
105992729: mitogen-activated protein kinase 12 [K04441; EC 2.7.11.24]
Mapk13 (105995746): mitogen-activated protein kinase 13 [K04441; EC 2.7.11.24]
Mapk14 (105995771): mitogen-activated protein kinase 14 isoform X1 [K04441; EC 2.7.11.24]
Rps6ka5 (105983461): ribosomal protein S6 kinase alpha-5 [K04445; EC 2.7.11.1]
Atf2 (105995552): cyclic AMP-dependent transcription factor ATF-2 isoform X1 [K04450]
Akt1 (105983045): RAC-alpha serine/threonine-protein kinase [K04456; EC 2.7.11.1]
Akt3 (105986533): RAC-gamma serine/threonine-protein kinase isoform X1 [K04456; EC 2.7.11.1]
Akt2 (105998099): RAC-beta serine/threonine-protein kinase [K04456; EC 2.7.11.1]
Map3k14 (105997576): mitogen-activated protein kinase kinase kinase 14 isoform X1 [K04466; EC 2.7.11.25]
Chuk (105986731): inhibitor of nuclear factor kappa-B kinase subunit alpha isoform X1 [K04467; EC 2.7.11.10]
Il1b (105988300): interleukin-1 beta [K04519]
Socs3 (106003265): suppressor of cytokine signaling 3 [K04696]
Cflar (105982383): CASP8 and FADD-like apoptosis regulator [K04724]
Xiap (105986903): E3 ubiquitin-protein ligase XIAP isoform X1 [K04725; EC 2.3.2.27]
Nfkbia (105982592): NF-kappa-B inhibitor alpha [K04734]
Rela (105989242): transcription factor p65 isoform X1 [K04735]
Tnfrsf1b (105997476): tumor necrosis factor receptor superfamily member 1B [K05141]
Il18r1 (105988215): interleukin 18 receptor 1 [K05173]
Il6 (105991375): interleukin-6 [K05405]
Ifnb1 (105988975): interferon beta [K05415]
Lif (105984255): leukemia inhibitory factor [K05419]
Csf2 (105998946): granulocyte-macrophage colony-stimulating factor [K05427]
Il15 (105995667): interleukin 15 [K05433]
Vegfc (105991790): vascular endothelial growth factor C [K05449]
Vegfd (105997656): vascular endothelial growth factor D [K05449]
Csf1 (105997488): macrophage colony-stimulating factor 1 [K05453]
Lta (105997012): lymphotoxin-alpha [K05468]
105988528: permeability factor 2-like [K05505]
105988529: growth-regulated alpha protein-like [K05505]
Cxcl5 (105988538): C-X-C motif chemokine 5/6 [K05506]
Cx3cl1 (105994428): C-X3-C motif chemokine 1 [K05508]
Itch (105981497): E3 ubiquitin-protein ligase Itchy homolog [K05632; EC 2.3.2.26]
Creb1 (105980592): cyclic AMP-responsive element-binding protein 1 isoform X1 [K05870]
Jag1 (105981693): jagged-1 [K06052]
Adam17 (105983695): disintegrin and metalloproteinase domain-containing protein 17 [K06059; EC 3.4.24.86]
Icam1 (105999070): intercellular adhesion molecule 1 [K06490]
106002045: selectin, endothelial cell [K06494]
Vcam1 (105997115): vascular cell adhesion protein 1 [K06527]
Ikbkb (105991714): inhibitor of nuclear factor kappa-B kinase subunit beta [K07209; EC 2.7.11.10]
Ikbkg (106000155): NF-kappa-B essential modulator isoform X1 [K07210]
Mmp14 (105992545): matrix metalloproteinase-14 [K07763; EC 3.4.24.80]
Cyld (105994448): ubiquitin carboxyl-terminal hydrolase CYLD isoform X1 [K08601; EC 3.4.19.12]
Ripk3 (105992443): receptor-interacting serine/threonine-protein kinase 3 isoform X1 [K08847; EC 2.7.11.1]
Mlkl (105982965): mixed lineage kinase domain-like protein [K08849; EC 2.7.11.1]
Junb (105999219): transcription factor jun-B [K09028]
Creb5 (105991729): cyclic AMP-responsive element-binding protein 5 isoform X1 [K09047]
Creb3l4 (105984920): cyclic AMP-responsive element-binding protein 3-like protein 4 [K09048]
Creb3l2 (105989574): cyclic AMP-responsive element-binding protein 3-like protein 2 [K09048]
Creb3l3 (105990397): cyclic AMP-responsive element-binding protein 3-like protein 3 [K09048]
Creb3 (105993372): cyclic AMP-responsive element-binding protein 3 isoform X1 [K09048]
Creb3l1 (105996036): cyclic AMP-responsive element-binding protein 3-like protein 1 [K09048]
Atf6b (105999821): cyclic AMP-dependent transcription factor ATF-6 beta [K09049]
Bcl3 (105998003): B-cell lymphoma 3 protein [K09258]
Irf1 (105998955): interferon regulatory factor 1 [K09444]
Bag4 (105993127): BCL2-associated athanogene 4 [K09558]
Traf5 (105984909): TNF receptor-associated factor 5 [K09849]
Cebpb (106002965): CCAAT\/enhancer-binding protein beta [K10048]
Nod2 (105994470): nucleotide-binding oligomerization domain-containing protein 2 isoform X1 [K10165]
Tnfaip3 (105993591): tumor necrosis factor alpha-induced protein 3 [K11859; EC 3.4.19.12]
Ptgs2 (105989626): prostaglandin G/H synthase 2 [K11987; EC 1.14.99.1]
Ccl5 (105983400): C-C motif chemokine 5 [K12499]
Cxcl10 (106002246): C-X-C motif chemokine 10 [K12671]
Tab3 (105993309): TGF-beta-activated kinase 1 and MAP3K7-binding protein 3 [K12793]
105985754: C-C motif chemokine 2-like [K14624]
Ccl20 (105988376): C-C motif chemokine 20 [K14625]
105990588: serine/threonine-protein phosphatase PGAM5, mitochondrial-like [K15637; EC 3.1.3.16]
Birc2 (105980764): baculoviral IAP repeat-containing protein 2 [K16060]
Rps6ka4 (105989094): ribosomal protein S6 kinase alpha-4 [K16510; EC 2.7.11.1]
Dnm1l (105998625): dynamin-1-like protein [K17065; EC 3.6.5.5]
Dab2ip (105996166): disabled homolog 2-interacting protein [K19901]
Frmd8 (105989091): FERM domain-containing protein 8 [K23972]
